IMP biosynthesis via de novo pathway in Actinomadura citrea

Class: Purine metabolism. Proteins placed by automatic annotation (unreviewed entries).

Sub-pathway: IMP from 5-formamido-1-(5-phospho-D-ribosyl)imidazole-4-carboxamide
Step 1 of 1: IMP cyclohydrolase (EC 3.5.4.10); phosphoribosylaminoimidazolecarboxamide formyltransferase (EC 2.1.2.3). Genes: purH (BJ999_007473, A0A7Y9GIL5)
  IMP + H2O = 5-formamido-1-(5-phospho-D-ribosyl)imidazole-4-carboxamide [RHEA:18445]
  (6R)-10-formyltetrahydrofolate + 5-amino-1-(5-phospho-beta-D-ribosyl)imidazole-4-carboxamide = 5-formamido-1-(5-phospho-D-ribosyl)imidazole-4-carboxamide + (6S)-5,6,7,8-tetrahydrofolate [RHEA:22192]

Sub-pathway: N(1)-(5-phospho-D-ribosyl)glycinamide from 5-phospho-alpha-D-ribose 1-diphosphate
Step 1 of 2: amidophosphoribosyltransferase (EC 2.4.2.14). Genes: purF (BJ999_000604, A0A7Y9G5H7)
  5-phospho-beta-D-ribosylamine + L-glutamate + diphosphate = 5-phospho-alpha-D-ribose 1-diphosphate + L-glutamine + H2O [RHEA:14905]
Step 2 of 2: phosphoribosylamine--glycine ligase (EC 6.3.4.13). Genes: purD (BJ999_000450, A0A7Y9G5B6)
  5-phospho-beta-D-ribosylamine + glycine + ATP = N(1)-(5-phospho-beta-D-ribosyl)glycinamide + ADP + phosphate + H(+) [RHEA:17453]

Sub-pathway: N(2)-formyl-N(1)-(5-phospho-D-ribosyl)glycinamide from N(1)-(5-phospho-D-ribosyl)glycinamide (10-formyl THF route)
Step 1 of 1: phosphoribosylglycinamide formyltransferase 1 (EC 2.1.2.2). Genes: purN (BJ999_007474, A0A7Y9GIQ0)
  N(1)-(5-phospho-beta-D-ribosyl)glycinamide + (6R)-10-formyltetrahydrofolate = N(2)-formyl-N(1)-(5-phospho-beta-D-ribosyl)glycinamide + (6S)-5,6,7,8-tetrahydrofolate + H(+) [RHEA:15053]

Sub-pathway: 5-amino-1-(5-phospho-D-ribosyl)imidazole from N(2)-formyl-N(1)-(5-phospho-D-ribosyl)glycinamide
Step 1 of 2: phosphoribosylformylglycinamidine synthase (EC 6.3.5.3). Genes: purS (BJ999_000584, A0A7Y9G5E8), purL (BJ999_000587, A0A7Y9G5S9)
  N(2)-formyl-N(1)-(5-phospho-beta-D-ribosyl)glycinamide + L-glutamine + ATP + H2O = 2-formamido-N(1)-(5-O-phospho-beta-D-ribosyl)acetamidine + L-glutamate + ADP + phosphate + H(+) [RHEA:17129]
Step 1 of 2: phosphoribosylformylglycinamidine synthase (EC 6.3.5.3); glutaminase (EC 3.5.1.2). Genes: purQ (BJ999_000586, A0A7Y9G5C3)
  N(2)-formyl-N(1)-(5-phospho-beta-D-ribosyl)glycinamide + L-glutamine + ATP + H2O = 2-formamido-N(1)-(5-O-phospho-beta-D-ribosyl)acetamidine + L-glutamate + ADP + phosphate + H(+) [RHEA:17129]
  L-glutamine + H2O = L-glutamate + NH4(+) [RHEA:15889]
Step 2 of 2: phosphoribosylformylglycinamidine cyclo-ligase (EC 6.3.3.1). Genes: purM (BJ999_000605, A0A7Y9G5D2)
  2-formamido-N(1)-(5-O-phospho-beta-D-ribosyl)acetamidine + ATP = 5-amino-1-(5-phospho-beta-D-ribosyl)imidazole + ADP + phosphate + H(+) [RHEA:23032]

Sub-pathway: 5-amino-1-(5-phospho-D-ribosyl)imidazole-4-carboxylate from 5-amino-1-(5-phospho-D-ribosyl)imidazole (N5-CAIR route)
Step 1 of 2: 5-(carboxyamino)imidazole ribonucleotide synthase (EC 6.3.4.18). Genes: purK (BJ999_007394, A0A7Y9GIE1)
  5-amino-1-(5-phospho-beta-D-ribosyl)imidazole + hydrogencarbonate + ATP = 5-carboxyamino-1-(5-phospho-D-ribosyl)imidazole + ADP + phosphate + 2 H(+) [RHEA:19317]
Step 2 of 2: 5-(carboxyamino)imidazole ribonucleotide mutase (EC 5.4.99.18). Genes: purE (BJ999_007393, A0A7Y9GIH7)
  5-carboxyamino-1-(5-phospho-D-ribosyl)imidazole + H(+) = 5-amino-1-(5-phospho-D-ribosyl)imidazole-4-carboxylate [RHEA:13193]

Sub-pathway: 5-amino-1-(5-phospho-D-ribosyl)imidazole-4-carboxamide from 5-amino-1-(5-phospho-D-ribosyl)imidazole-4-carboxylate
Step 1 of 2: phosphoribosylaminoimidazolesuccinocarboxamide synthase (EC 6.3.2.6). Genes: purC (BJ999_008068, A0A7Y9GJS8)
  5-amino-1-(5-phospho-D-ribosyl)imidazole-4-carboxylate + L-aspartate + ATP = (2S)-2-[5-amino-1-(5-phospho-beta-D-ribosyl)imidazole-4-carboxamido]succinate + ADP + phosphate + 2 H(+) [RHEA:22628]
Step 2 of 2: adenylosuccinate lyase (EC 4.3.2.2). Genes: BJ999_000448 (A0A7Y9G552)
  N(6)-(1,2-dicarboxyethyl)-AMP = fumarate + AMP [RHEA:16853]
  (2S)-2-[5-amino-1-(5-phospho-beta-D-ribosyl)imidazole-4-carboxamido]succinate = 5-amino-1-(5-phospho-beta-D-ribosyl)imidazole-4-carboxamide + fumarate [RHEA:23920]

Sub-pathway: formate from 10-formyl-5,6,7,8-tetrahydrofolate
Step 1 of 1: formyltetrahydrofolate deformylase (EC 3.5.1.10). Genes: purU (BJ999_006992, A0A7Y9GHN1)
  (6R)-10-formyltetrahydrofolate + H2O = (6S)-5,6,7,8-tetrahydrofolate + formate + H(+) [RHEA:19833]
